Organism: Vibrio tapetis subsp. tapetis. Proteins placed by automatic annotation (unreviewed entries).

Sub-pathway: pyridoxine 5'-phosphate from D-erythrose 4-phosphate
Step 1 of 5: erythrose-4-phosphate dehydrogenase (EC 1.2.1.72). Genes: epd (VTAP4600_A0047, A0A2N8Z820)
  D-erythrose 4-phosphate + NAD(+) + H2O = 4-phospho-D-erythronate + NADH + 2 H(+) [RHEA:12056]
Step 2 of 5: 4-phosphoerythronate dehydrogenase (EC 1.1.1.290). Genes: pdxB (VTAP4600_A2166, A0A2N8ZE60)
  4-phospho-D-erythronate + NAD(+) = (R)-3-hydroxy-2-oxo-4-phosphooxybutanoate + NADH + H(+) [RHEA:18829]
Step 3 of 5: phosphoserine transaminase (EC 2.6.1.52). Genes: serC (VTAP4600_A0334, A0A2N8Z8X8)
  O-phospho-L-serine + 2-oxoglutarate = 3-phosphooxypyruvate + L-glutamate [RHEA:14329]
  4-(phosphooxy)-L-threonine + 2-oxoglutarate = (R)-3-hydroxy-2-oxo-4-phosphooxybutanoate + L-glutamate [RHEA:16573]
Step 4 of 5: 4-hydroxythreonine-4-phosphate dehydrogenase (EC 1.1.1.262). Genes: pdxA (VTAP4600_A0133, A0A2N8Z895)
  4-(phosphooxy)-L-threonine + NAD(+) = 3-amino-2-oxopropyl phosphate + CO2 + NADH [RHEA:32275]
Step 5 of 5: pyridoxine 5'-phosphate synthase (EC 2.6.99.2). Genes: pdxJ (VTAP4600_A0077, A0A2N8Z852)
  3-amino-2-oxopropyl phosphate + 1-deoxy-D-xylulose 5-phosphate = pyridoxine 5'-phosphate + phosphate + 2 H2O + H(+) [RHEA:15265]

Pathway: pyridoxine 5'-phosphate biosynthesis (cofactor biosynthesis) in Vibrio tapetis subsp. tapetis.
